AMP biosynthesis via de novo pathway in Botryobasidium botryosum FD-172 SS1

Class: Purine metabolism. Proteins placed by automatic annotation (unreviewed entries).

Sub-pathway: AMP from IMP
Step 1 of 2: adenylosuccinate synthase (EC 6.3.4.4). Genes: BOTBODRAFT_31048 (A0A067MWY5)
  IMP + L-aspartate + GTP = N(6)-(1,2-dicarboxyethyl)-AMP + GDP + phosphate + 2 H(+) [RHEA:15753]
Step 2 of 2: adenylosuccinate lyase (EC 4.3.2.2). Genes: BOTBODRAFT_30497 (A0A067MYZ0)
  N(6)-(1,2-dicarboxyethyl)-AMP = fumarate + AMP [RHEA:16853]
  (2S)-2-[5-amino-1-(5-phospho-beta-D-ribosyl)imidazole-4-carboxamido]succinate = 5-amino-1-(5-phospho-beta-D-ribosyl)imidazole-4-carboxamide + fumarate [RHEA:23920]
